Sphingolipid metabolism - Richelia sinica
KEGG pathway rsin00600
Organism: Richelia sinica (Prokaryotes > Bacteria > Cyanobacteriota > Richelia)
Projected from a reference pathway through KEGG orthologs, so not all of it need apply to this organism.
Only part of this genome's gene assignments is listed here.
Class: Metabolism > Lipid metabolism

## Reactions
Glucosylceramide => N-Acylsphingosine. Glucosylceramide + H2O <=> D-Glucose + N-Acylsphingosine (R01498, EC 3.2.1.45). Catalysed by non-lysosomal glucosylceramidase: B6N60_01452.
D-Glucosylsphingosine => Sphingosine. D-Glucosylsphingosine + H2O <=> D-Glucose + Sphingosine (R13178, EC 3.2.1.45). Catalysed by non-lysosomal glucosylceramidase: B6N60_01452.
